Organism: Halobiforma lacisalsi AJ5, genome GCF_000226975.2 (Euryarchaeota); 2 of 2 orthologous groups of one pathway present.

- AdhE, Succinate-semialdehyde dehydrogenase (COG1012; EC 1.2.1.16): CHINAEXTREME_RS09175 (WP_007143238.1, 477 aa), CHINAEXTREME_RS12280 (WP_007141636.1, 528 aa), CHINAEXTREME_RS19355 (WP_007140581.1, 511 aa)
  (1) succinate semialdehyde + NADP(+) + H2O = succinate + NADPH + 2 H(+). (2) succinate semialdehyde + NAD(+) + H2O = succinate + NADH + 2 H(+)
- PutA, Proline dehydrogenase (COG0506; EC 1.5.5.2): CHINAEXTREME_RS09200 (WP_007143243.1, 278 aa), CHINAEXTREME_RS19350 (WP_007140582.1, 278 aa)
  L-proline + a quinone = (S)-1-pyrroline-5-carboxylate + a quinol + H(+)

Pathway or system: Proline degradation.
